DNA damage response > nonhomologous end-joining (NHEJ) repair > Ku70-Ku80 helicase complex > component KU70
Oryza sativa Japonica Group, MapMan bin assignment (MapMan store resource 541)

Identifier: 14.4.1.1
Parent bin: DNA damage response > nonhomologous end-joining (NHEJ) repair > Ku70-Ku80 helicase complex

Genes assigned to this bin (1):
- LOC4342584 (ATP-dependent DNA helicase 2 subunit KU70-like)
